Biotin biosynthesis in Tolumonas osonensis

Class: Cofactor biosynthesis. Proteins placed by automatic annotation (unreviewed entries).

Sub-pathway: 7,8-diaminononanoate from 8-amino-7-oxononanoate (SAM route)
Step 1 of 1: adenosylmethionine--8-amino-7-oxononanoate transaminase (EC 2.6.1.62). Genes: bioA (HNR75_001812, A0A841G9S7)
  (8S)-8-amino-7-oxononanoate + S-adenosyl-L-methionine = S-adenosyl-4-methylsulfanyl-2-oxobutanoate + (7R,8S)-7,8-diammoniononanoate [RHEA:16861]

Sub-pathway: biotin from 7,8-diaminononanoate
Step 1 of 2: dethiobiotin synthase (EC 6.3.3.3). Genes: bioD (HNR75_001808, A0A841GM93)
  (7R,8S)-7,8-diammoniononanoate + CO2 + ATP = (4R,5S)-dethiobiotin + ADP + phosphate + 3 H(+) [RHEA:15805]
Step 2 of 2: biotin synthase (EC 2.8.1.6). Genes: bioB (HNR75_001811, A0A841GQL5)
  (4R,5S)-dethiobiotin + (sulfur carrier)-SH + 2 reduced [2Fe-2S]-[ferredoxin] + 2 S-adenosyl-L-methionine = (sulfur carrier)-H + biotin + 2 5'-deoxyadenosine + 2 L-methionine + 2 oxidized [2Fe-2S]-[ferredoxin] [RHEA:22060]

Not placed at a step:
Member: malonyl-[acyl-carrier protein] O-methyltransferase (EC 2.1.1.197). Genes: bioC (HNR75_001809, A0A841GL51)
  malonyl-[ACP] + S-adenosyl-L-methionine = malonyl-[ACP] methyl ester + S-adenosyl-L-homocysteine [RHEA:17105]
Member: 8-amino-7-oxononanoate synthase (EC 2.3.1.47). Genes: bioF (HNR75_001810, A0A841GN44)
  6-carboxyhexanoyl-[ACP] + L-alanine + H(+) = (8S)-8-amino-7-oxononanoate + holo-[ACP] + CO2 [RHEA:42288]
Member: pimeloyl-[acyl-carrier protein] methyl ester esterase (EC 3.1.1.85). Genes: bioH (HNR75_000248, A0A841GLL1)
  6-carboxyhexanoyl-[ACP] methyl ester + H2O = 6-carboxyhexanoyl-[ACP] + methanol + H(+) [RHEA:42700]
